Folate Metabolism in bacterium JKG1
Subsystem of EMBL GEMs bacterium JKG1, a genome-scale metabolic model of bacterium JKG1. It holds 10 reactions and 8 genes.
The model file names no subsystems; reactions are grouped by the subsystem or pathway that their identifiers have in BiGG, VMH, KEGG or MetaCyc, so a group may be only a fragment of its pathway.

1. Formimidoyltransferase cyclodeaminase reversible (FTCD), EC 4.3.1.4
   2 H+ + 5forthf c -> 5,10-Methenyltetrahydrofolate + Ammonium  (cytosol)

2. Methenyltetrahydrofolate cyclohydrolase (MTHFC), EC 3.5.4.9
   H2O + 5,10-Methenyltetrahydrofolate <-> 10-Formyltetrahydrofolate + H+  (cytosol)
   Genes: WP_026369621.1 or WP_026370449.1

3. Methylenetetrahydrofolate dehydrogenase (NADP) (MTHFD), EC 1.5.1.5
   5,10-Methylenetetrahydrofolate + NADP+ <-> 5,10-Methenyltetrahydrofolate + NADPH  (cytosol)
   Genes: WP_026370449.1

4. Tetrahydrofolate aminomethyltransferase (THFAT), EC 2.1.2.10
   H2O + 5,10-Methenyltetrahydrofolate -> 5-Formyltetrahydrofolate + H+  (cytosol)
   Genes: WP_029214881.1

5. 5-Formyltetrahydrofolate (GLUFT), EC 2.1.2.5
   5-Formyltetrahydrofolate + L-Glutamate + H+ -> 5,6,7,8-Tetrahydrofolate + N-Formyl-L-glutamate  (cytosol)
   Genes: WP_029214860.1

6. Formimidoyltransferase cyclodeaminase (GLUFORT), EC 4.3.1.4
   L-Glutamate + 5forthf c <-> H+ + 5,6,7,8-Tetrahydrofolate + N-Formimidoyl-L-glutamate  (cytosol)
   Genes: WP_029214860.1

7. Glycolaldehyde dehydrogenase (GCALDD), EC 1.2.1.21
   Glycolaldehyde + H2O + NAD+ -> Glycolate + 2 H+ + NADH  (cytosol)
   Genes: WP_029215445.1

8. 2-amino-4-hydroxy-6-hydroxymethyldihydropteridine diphosphokinase (HPPK)
   ATP + 2 Amino 4 hydroxy 6 hydroxymethyl 7 8 dihydropteridine -> AMP + H+ + 2 Amino 4 hydroxy 6 hydroxymethyl 7 8 dihydropteridine diphosphate  (cytosol)
   Genes: WP_026370277.1

9. Dihydropteroate synthase (FOLD3), EC 2.5.1.15
   4-Aminobenzoate + 2 Amino 4 hydroxy 6 hydroxymethyl 7 8 dihydropteridine diphosphate -> Dihydropteroate + Diphosphate  (cytosol)
   Genes: WP_052344058.1

10. 5 10 methylenetetrahydrofolatereductase  NADPH (MTHFR3), EC 1.5.1.20
   2 H+ + 5,10-Methylenetetrahydrofolate + NADPH -> 5-Methyltetrahydrofolate + NADP+  (cytosol)
   Genes: WP_025745614.1